Pathway: Integrated stress response (ISR) signaling pathway - Triplophysa dalaica
KEGG pathway tdw04156
Organism: Triplophysa dalaica (Eukaryotes > Animals > Fishes > Cypriniformes)
The steps and any description are KEGG's general ones. This genome's genes are matched to them by orthology.
Class: Cellular Processes > Cell growth and death

## Genes
- eif2s1b (130434132): eukaryotic translation initiation factor 2 subunit 1b [K03237]
- eif2s1a (130436842): eukaryotic translation initiation factor 2 subunit 1a [K03237]
- eif2s2 (130424671): translation initiation factor 2 subunit 2 [K03238]
- 130439782: translation initiation factor 2 subunit 2 [K03238]
- eif2b1 (130419074): translation initiation factor eIF-2B subunit alpha [K03239]
- 130417207: translation initiation factor eIF-2B subunit epsilon [K03240]
- eif2b3 (130418299): translation initiation factor eIF-2B subunit gamma [K03241]
- eif2s3 (130413109): translation initiation factor 2 subunit 3 [K03242]
- eif2b4 (130434314): translation initiation factor eIF-2B subunit delta [K03680]
- eif2b2 (130434554): translation initiation factor eIF-2B subunit beta [K03754]
- hspa9 (130438017): molecular chaperone DnaK [K04043]
- hspd1 (130427960): chaperonin GroEL [K04077; EC 5.6.1.7]
- hsp90aa1.2 (130434012): heat shock protein 90, alpha (cytosolic), class A member 1, tandem duplicate 2 [K04079]
- 130434013: heat shock protein HSP 90-alpha 1 [K04079]
- hsp90ab1 (130434367): heat shock protein HSP 90-beta [K04079]
- atf4a (130425294): cyclic AMP-dependent transcription factor ATF-4 [K04374]
- atf4b (130426359): activating transcription factor 4b [K04374]
- ddit3 (130424544): DNA damage-inducible transcript 3 protein [K04452]
- hdr (130419415): hematopoietic death receptor isoform X1 [K04722]
- ppp1cc (130419278): serine/threonine-protein phosphatase PP1 catalytic subunit [K06269; EC 3.1.3.16]
- 130422551: serine/threonine-protein phosphatase PP1 catalytic subunit [K06269; EC 3.1.3.16]
- ppp1caa (130426113): serine/threonine-protein phosphatase PP1 catalytic subunit [K06269; EC 3.1.3.16]
- ppp1cb (130437416): serine/threonine-protein phosphatase PP1 catalytic subunit [K06269; EC 3.1.3.16]
- ppp1cab (130439191): serine/threonine-protein phosphatase PP1 catalytic subunit [K06269; EC 3.1.3.16]
- mtor (130439920): serine\/threonine-protein kinase mTOR [K07203; EC 2.7.11.1]
- rptor (130424409): regulatory-associated protein of mTOR isoform X1 [K07204]
- chac1 (130434388): glutathione-specific gamma-glutamylcyclotransferase [K07232; EC 4.3.2.7]
- chac2 (130438601): glutathione-specific gamma-glutamylcyclotransferase [K07232; EC 4.3.2.7]
- mlst8 (130438997): target of rapamycin complex subunit lst8 isoform X1 [K08266]
- ddit4 (130439024): DNA-damage-inducible transcript 4 [K08270]
- gabarapl2 (130414278): gamma-aminobutyric acid receptor-associated protein-like 2 [K08341]
- gabarapa (130419525): GABA(A) receptor-associated protein a [K08341]
- gabarapb (130428794): GABA(A) receptor-associated protein b [K08341]
- zgc:92606 (130433524): gamma-aminobutyric acid receptor-associated protein-like 1 [K08341]
- lonp1 (130429594): ATP-dependent Lon protease [K08675; EC 3.4.21.53]
- eif2ak3 (130431638): eukaryotic translation initiation factor 2-alpha kinase 3 [K08860; EC 2.7.11.1]
- atf3 (130434965): LOW QUALITY PROTEIN: cyclic AMP-dependent transcription factor ATF-3 [K09032]
- atf5b (130429286): uncharacterized protein atf5b [K09044]
- 130418874: endoplasmic reticulum chaperone BiP-like [K09490; EC 5.6.1.10]
- hspa5 (130420201): endoplasmic reticulum chaperone BiP [K09490; EC 5.6.1.10]
- pmaip1 (130411981): phorbol-12-myristate-13-acetate-induced protein 1 [K10131]
- telo2 (130412898): telomere length regulation protein TEL2 homolog isoform X1 [K11137]
- akt1s1 (130426981): uncharacterized protein akt1s1 [K16184]
- eif2ak1 (130439394): eukaryotic translation initiation factor 2-alpha kinase 1 [K16194; EC 2.7.11.1]
- eif2ak2 (130431996): eukaryotic translation initiation factor 2-alpha kinase 2 [K16195; EC 2.7.11.1]
- eif2ak4 (130436813): eukaryotic translation initiation factor 2-alpha kinase 4 [K16196; EC 2.7.11.1]
- ppp1r15b (130410590): protein phosphatase 1 regulatory subunit 15B [K17558]
- ppp1r15b (130435433): protein phosphatase 1 regulatory subunit 15B [K17558]
- trib3 (130410162): tribbles homolog 3 [K19518]
- grb10a (130415348): growth factor receptor-bound protein 10a [K20064]
- grb10b (130432603): growth factor receptor-bound protein 10 isoform X1 [K20064]
- si:dkeyp-97e7.9 (130410240): DEP domain-containing mTOR-interacting protein [K20402]
- deptor (130432494): DEP domain-containing mTOR-interacting protein [K20402]
- tti1 (130409627): TELO2-interacting protein 1 homolog [K20403]
- fgf21 (130426306): fibroblast growth factor 21 [K22429]
- chchd2 (130428478): coiled-coil-helix-coiled-coil-helix domain-containing protein 2 [K22758]
- chchd10 (130408104): coiled-coil-helix-coiled-coil-helix domain-containing protein 10 [K22759]
- oma1 (130434857): metalloendopeptidase OMA1, mitochondrial [K23010; EC 3.4.24.-]
